farnesylcysteine salvage pathway

Organism: Mimulus guttatus
Source: MguttatusCyc enzyme list, placed on PMN pathways by enzyme name (computationally predicted pathway/genome database)

Identifier: PWY-6577
Synonyms: farnesylcysteine detoxification pathway; (E,E)-farnesyl diphosphate biosynthesis II; all trans-farnesyl diphosphate biosynthesis II; farnesylcysteine from farnesylated protein salvage pathway
Pathway class: All-Trans-Farnesyl-PP-Biosynthesis; Detoxification
Evidence in the reference record: computational

Summary (from the reference record of this pathway):
Protein prenylation is an important regulatory modification that can often affect the ability of proteins to interact with membranes or other proteins. Through a series of successive reactions, prenylated proteins typically end up with a C-terminal cysteine residue bearing a farnesylcysteine or geranylgeranylcysteine methyl ester. Therefore, during the process of prenylated protein degradation, S-(2E,6E)-farnesyl-L-cysteine or all-trans-geranylgeranylcysteine are typically released [PMID 17425716, 19969520]. The pathway depicted here shows a way that these isoprenylcysteine compounds can be recycled for further use in the cell while preventing the accumulation of potentially dangerous substances. For instance, free S-(2E,6E)-farnesyl-L-cysteine can cause problems for cells by acting as a competitive inhibitor of regulatory isoprenylcysteine methyltransferases (ICMTs) that modify prenylated proteins [PMID 19969520]. And, 2-trans,-6-trans-farnesol can be toxic at high levels [PMID 10938345]. Meanwhile, (2E,6E)-farnesyl diphosphate is an important compound used for protein prenylation, sterol biosynthesis, and sesquiterpene biosynthesis [PMID 10557276]. Although this pathway has been hypothesized to occur in Arabidopsis thaliana col and other important enzymatic activities associated with the pathway have been detected in Nicotiana tabacum and Ipomoea batatas, there is no direct evidence for all of the enzymes present in the pathway in any one species. It is also unclear what other species this pathway is likely to exist in. Given the widespread occurence of prenylated proteins and biosynthetic pathways that utilize (2E,6E)-farnesyl diphosphate in the plant kingdom, numerous plant species may use this pathway. However, there are alternative mechanisms for metabolizing S-(2E,6E)-farnesyl-L-cysteine and farnesylcysteine methyl esters that depend on the activity of flavin-dependent monooxygenases or cysteine Β-lyases shown to exist in pigs and rats [PMID 8199308, 2318851] which may also exist in some plants. Yeast also certainly generate farnesylated proteins [PMID 1917931], but the fate of S-(2E,6E)-farnesyl-L-cysteine and farnesylcysteine methyl esters in fungi is unknown. Currently, there is no evidence for the existence of this pathway in prokaryotes. Interestingly, blocks in early steps in this pathway can affect biological processes that depend on protein prenylation. For instance, abscisic acid (ABA)-mediated signaling in Arabidopsis thaliana col involves the targeted methylation of the farnesylcysteine residue on prenylated proteins via isoprenylcysteine methyltransferases (ICMTs). Normal ABA signaling is disrupted when mutants with lowered farnesylcysteine lyase activity have elevated levels of free S-(2E,6E)-farnesyl-L-cysteine that acts as a competitive inhibitor of ICMTs [PMID 17425716, 19969520].

Steps:
1. S-(2E,6E)-farnesyl-L-cysteine + dioxygen + H2O => (2E,6E)-farnesal + L-cysteine + hydrogen peroxide (EC 1.8.3.6; RXN-11623)
   no enzyme is linked to this step in the database
2. (2E,6E)-farnesal + NADPH + H+ => (2E,6E)-farnesol + NADP+ (EC 1.1.1.216; FARNESOL-DEHYDROGENASE-RXN)
   no enzyme is linked to this step in the database
3. CTP + (2E,6E)-farnesol => CDP + (2E,6E)-farnesyl phosphate + H+ (EC 2.7.1.216; RXN-11625)
   enzyme: farnesol kinase, encoded by Migut.F00062, Migut.F00061
4. (2E,6E)-farnesyl phosphate + CTP => (2E,6E)-farnesyl diphosphate + CDP (EC 2.7.4.32; RXN-11626)
   no enzyme is linked to this step in the database

Genes (2): Migut.F00062, Migut.F00061
